Organism: Trochodendron aralioides
Source: MapMan bin assignment (PLAZA 5.0)

Genes assigned to this bin (2):
- TAR362G0255
- TAR633G1733

MapMan bin: Cell cycle organisation > cytokinesis > phragmoplast microtubule organization > microtubule-based motor protein (Kinesin-10)
Identifier: 13.4.3.4
Parent bin: Cell cycle organisation > cytokinesis > phragmoplast microtubule organization
